Organism: Selaginella moellendorffii
Source: MapMan bin assignment (PLAZA 5.0)

Genes assigned to this bin (1):
- SMO358G0740

MapMan bin: RNA biosynthesis > RNA polymerase II-dependent transcription > transcription initiation > SNAP snRNA transcription factor complex > component SNAPC3/SRD2
Identifier: 15.3.3.7.2
Parent bin: RNA biosynthesis > RNA polymerase II-dependent transcription > transcription initiation > SNAP snRNA transcription factor complex
